A KEGG organism pathway
Organism: Kocuria varians (Prokaryotes > Bacteria > Actinomycetota > Kocuria)
Projected from a reference pathway through KEGG orthologs, so not all of it need apply to this organism.

[Reaction sequence 1 (genes listed for only part of it)]
1. 3,4-Dihydroxyphenylacetate <=> 2-Hydroxy-5-carboxymethylmuconate semialdehyde. Reaction R03303. No gene is listed for this step.
2. 2-Hydroxy-5-carboxymethylmuconate semialdehyde <=> 5-Carboxymethyl-2-hydroxymuconate. 2-Hydroxy-5-carboxymethylmuconate semialdehyde + NAD+ + H2O <=> 5-Carboxymethyl-2-hydroxymuconate + NADH + H+ (R04418, EC 1.2.1.60). Catalysed by 5-carboxymethyl-2-hydroxymuconic-semialdehyde dehydrogenase: xylG (CIB50_0000838).
3. 5-Carboxymethyl-2-hydroxymuconate => 5-Carboxy-2-oxohept-3-enedioate. Reaction R04379. No gene is listed for this step.
4. 5-Carboxy-2-oxohept-3-enedioate => 2-Hydroxyhepta-2,4-dienedioate. 5-Carboxy-2-oxohept-3-enedioate <=> 2-Hydroxyhepta-2,4-dienedioate + CO2 (R04380, EC 4.1.1.68). Catalysed by 5-oxopent-3-ene-1,2,5-tricarboxylate decarboxylase / 2-hydroxyhepta-2,4-diene-1,7-dioate isomerase: hpcE (CIB50_0000836).
5. 2-Hydroxyhepta-2,4-dienedioate <=> 2-Oxohept-3-enedioate. 2-Oxohept-3-enedioate <=> 2-Hydroxyhepta-2,4-dienedioate (R04134, EC 5.3.3.-). Catalysed by 5-oxopent-3-ene-1,2,5-tricarboxylate decarboxylase / 2-hydroxyhepta-2,4-diene-1,7-dioate isomerase: hpcE.

[Further reactions]
* L-Tyrosine <=> 3-(4-Hydroxyphenyl)pyruvate. L-Tyrosine + 2-Oxoglutarate <=> 3-(4-Hydroxyphenyl)pyruvate + L-Glutamate (R00734, EC 2.6.1.1, 2.6.1.9). Catalysed by aspartate aminotransferase: CIB50_0000107; histidinol-phosphate aminotransferase: pat_2 (CIB50_0001032), hisC (CIB50_0001524), pat_1 (CIB50_0000356).
* Tyramine => 4-Hydroxyphenylacetaldehyde. Tyramine + H2O + Oxygen <=> 4-Hydroxyphenylacetaldehyde + Ammonia + Hydrogen peroxide (R02382, EC 1.4.3.21). Catalysed by primary-amine oxidase: CIB50_0001073, CIB50_0001074.
* Maleylpyruvate <=> 3-Fumarylpyruvate (R03868, EC 5.2.1.4). Catalysed by maleylpyruvate isomerase: CIB50_0002349.
* 2-Hydroxyhepta-2,4-dienedioate => 2,4-Dihydroxyhept-2-enedioate. 2-Hydroxyhepta-2,4-dienedioate + H2O <=> 2,4-Dihydroxyhept-2-enedioate (R06897, EC 4.2.1.-). Catalysed by 2-oxo-hept-3-ene-1,7-dioate hydratase: hpcG (CIB50_0000840).
* 2,4-Dihydroxyhept-2-enedioate => Succinate semialdehyde. Succinate semialdehyde + Pyruvate <=> 2,4-Dihydroxyhept-2-enedioate (R01647, EC 4.1.2.52). Catalysed by 4-hydroxy-2-oxoheptanedioate aldolase: bphF (CIB50_0000841).
* Succinate semialdehyde => Succinate. Succinate semialdehyde + NAD+ + H2O <=> Succinate + NADH + H+ (R00713, EC 1.2.1.16). Catalysed by succinate-semialdehyde dehydrogenase / glutarate-semialdehyde dehydrogenase: gabD1_1 (CIB50_0000883), sad (CIB50_0001136), gabD1_2 (CIB50_0001138).
* Succinate semialdehyde => Succinate. Succinate semialdehyde + NADP+ + H2O <=> Succinate + NADPH + H+ (R00714, EC 1.2.1.16, 1.2.1.79). Catalysed by succinate-semialdehyde dehydrogenase / glutarate-semialdehyde dehydrogenase: gabD1_1, sad, gabD1_2.
* 2-Oxohept-3-enedioate => 2,4-Dihydroxyhept-2-enedioate. 2-Oxohept-3-enedioate + H2O <=> 2,4-Dihydroxyhept-2-enedioate (R04132, EC 4.2.1.-). Catalysed by 2-oxo-hept-3-ene-1,7-dioate hydratase: hpcG.
* Dopamine => 3,4-Dihydroxyphenylacetaldehyde. Dopamine + H2O + Oxygen <=> 3,4-Dihydroxyphenylacetaldehyde + Ammonia + Hydrogen peroxide (R04300, EC 1.4.3.21). Catalysed by primary-amine oxidase: CIB50_0001073, CIB50_0001074.
* 3,4-Dihydroxyphenylethyleneglycol <=> 3,4-Dihydroxymandelaldehyde. 3,4-Dihydroxyphenylethyleneglycol + NAD+ <=> 3,4-Dihydroxymandelaldehyde + NADH + H+ (R04880, EC 1.1.1.1). Catalysed by alcohol dehydrogenase, propanol-preferring: adh (CIB50_0000432).

The pathway described above: Tyrosine metabolism - Kocuria varians
KEGG pathway kvr00350
Class: Metabolism > Amino acid metabolism
